Phosphatidylglycerol biosynthesis in Solimonas aquatica

Class: Phospholipid metabolism. Proteins placed by automatic annotation (unreviewed entries).

Sub-pathway: phosphatidylglycerol from CDP-diacylglycerol
Step 2 of 2: phosphatidylglycerophosphatase (EC 3.1.3.27). Genes: SAMN04488038_113156 (A0A1H9KKV8)
  a 1,2-diacyl-sn-glycero-3-phospho-(1'-sn-glycero-3'-phosphate) + H2O = a 1,2-diacyl-sn-glycero-3-phospho-(1'-sn-glycerol) + phosphate [RHEA:33751]
